# Ubiquinone and other terpenoid-quinone biosynthesis - Pseudomonas taiwanensis
KEGG pathway ptai00130
Organism: Pseudomonas taiwanensis (Prokaryotes > Bacteria > other Gammaproteobacteria > Pseudomonas)
Derived from the reference map by orthology, which does not show that the pathway is active here.
Class: Metabolism > Metabolism of cofactors and vitamins

Ubiquinone (UQ), also called coenzyme Q, and plastoquinone (PQ) are electron carriers in oxidative phosphorylation and photosynthesis, respectively. The quinoid nucleus of ubiquinone is derived from the shikimate pathway; 4-hydroxybenzoate is directly formed from chorismate in bacteria, while it can be formed from either chorismate or tyrosine in yeast. The following biosynthesis of terpenoid moiety involves reactions of prenylation, decarboxylation, and three hydroxylations alternating with three methylations. The order of these reactions are somewhat different between bacteria and yeast. Phylloquinone (vitamin K1), menaquinone (vitamin K2), and tocopherol (vitamin E) are fat-soluble vitamins. Phylloquinone is a compound present in all photosynthetic plants serving as a cofactor for photosystem I-mediated electron transport. Menaquinone is an obligatory component of the electron-transfer pathway in bacteria.

Ubiquinone biosynthesis, prokaryotes, chorismate (+ polyprenyl-PP) => ubiquinol (module M00117, complete in this genome):
Step 1: Chorismate <=> 4-Hydroxybenzoate. 4-Hydroxybenzoate + Pyruvate <=> Chorismate (R01302, EC 4.1.3.40). Catalysed by chorismate lyase: ICN73_06840.
Step 2: 4-Hydroxybenzoate + all-trans-Polyprenyl diphosphate => 4-Hydroxy-3-polyprenylbenzoate. all-trans-Polyprenyl diphosphate + 4-Hydroxybenzoate <=> 4-Hydroxy-3-polyprenylbenzoate + Diphosphate (R05000, EC 2.5.1.39). Catalysed by 4-hydroxybenzoate polyprenyltransferase: ubiA (ICN73_06835).
Step 3: 4-Hydroxy-3-polyprenylbenzoate => 2-Polyprenylphenol. 2-Polyprenylphenol + CO2 <=> 4-Hydroxy-3-polyprenylbenzoate (R04985, EC 4.1.1.98). Catalysed by 4-hydroxy-3-polyprenylbenzoate decarboxylase: ubiD (ICN73_07340); flavin prenyltransferase: ICN73_03720.
Step 4: 2-Polyprenylphenol => 2-Polyprenyl-6-hydroxyphenol. 2-Polyprenylphenol + NADPH + H+ + Oxygen <=> 2-Polyprenyl-6-hydroxyphenol + NADP+ + H2O (R08768, EC 1.14.13.240). Catalysed by 2-polyprenylphenol 6-hydroxylase: ICN73_07430.
Step 5: 2-Polyprenyl-6-hydroxyphenol => 2-Polyprenyl-6-methoxyphenol. 2-Polyprenyl-6-hydroxyphenol + S-Adenosyl-L-methionine <=> 2-Polyprenyl-6-methoxyphenol + S-Adenosyl-L-homocysteine (R08769, EC 2.1.1.222). Catalysed by 2-polyprenyl-6-hydroxyphenyl methylase / 3-demethylubiquinone-9 3-methyltransferase: ICN73_13075.
Step 6: 2-Polyprenyl-6-methoxyphenol => 2-Methoxy-6-all-trans-polyprenyl-1,4-benzoquinol. 2-Polyprenyl-6-methoxyphenol + Oxygen <=> 2-Methoxy-6-all-trans-polyprenyl-1,4-benzoquinol + H2O (R12658, EC 1.14.13.-). Catalysed by 2-octaprenyl-6-methoxyphenol hydroxylase: ubiH (ICN73_07420).
Step 7: 2-Methoxy-6-all-trans-polyprenyl-1,4-benzoquinol => 5-Methoxy-2-methyl-3-(all-trans-polyprenyl)benzene-1,4-diol. S-Adenosyl-L-methionine + 2-Methoxy-6-all-trans-polyprenyl-1,4-benzoquinol <=> S-Adenosyl-L-homocysteine + 5-Methoxy-2-methyl-3-(all-trans-polyprenyl)benzene-1,4-diol (R09737, EC 2.1.1.201). Catalysed by demethylmenaquinone methyltransferase / 2-methoxy-6-polyprenyl-1,4-benzoquinol methylase: ubiE (ICN73_08670).
Step 8: 5-Methoxy-2-methyl-3-(all-trans-polyprenyl)benzene-1,4-diol => 3-Demethylubiquinol. 5-Methoxy-2-methyl-3-(all-trans-polyprenyl)benzene-1,4-diol + Reduced acceptor + Oxygen <=> 3-Demethylubiquinol + Acceptor + H2O (R12067, EC 1.14.99.60). Catalysed by 3-demethoxyubiquinol 3-hydroxylase: coq7 (ICN73_04380).
Step 9: 3-Demethylubiquinol => Ubiquinol. S-Adenosyl-L-methionine + 3-Demethylubiquinol <=> S-Adenosyl-L-homocysteine + Ubiquinol (R12657, EC 2.1.1.64). Catalysed by 2-polyprenyl-6-hydroxyphenyl methylase / 3-demethylubiquinone-9 3-methyltransferase: ICN73_13075.

Further reactions:
Demethylmenaquinol => Menaquinol. Demethylmenaquinol + S-Adenosyl-L-methionine <=> Menaquinol + S-Adenosyl-L-homocysteine (R09736, EC 2.1.1.163). Catalysed by demethylmenaquinone methyltransferase / 2-methoxy-6-polyprenyl-1,4-benzoquinol methylase: ubiE.
Phylloquinone => Phylloquinol. Phylloquinone + NADH + H+ <=> Phylloquinol + NAD+ (R03816, EC 1.6.5.2). Catalysed by NAD(P)H dehydrogenase (quinone): ICN73_22445, ICN73_21365; NAD(P)H dehydrogenase (quinone): wrbA (ICN73_12445).
Links 2-Polyprenyl-3-methyl-6-methoxy-1,4-benzoquinone and 2-Polyprenyl-3-methyl-5-hydroxy-6-methoxy-1,4-benzoquinone. 2-Polyprenyl-3-methyl-6-methoxy-1,4-benzoquinone + Reduced acceptor + Oxygen <=> 2-Polyprenyl-3-methyl-5-hydroxy-6-methoxy-1,4-benzoquinone + Acceptor + H2O (R08775, EC 1.14.13.-). Catalysed by 3-demethoxyubiquinol 3-hydroxylase: coq7.
Menaquinone => Menaquinol. Menaquinone + H+ + NADH <=> Menaquinol + NAD+ (R02964, EC 1.6.5.2). Catalysed by NAD(P)H dehydrogenase (quinone): ICN73_22445, ICN73_21365; NAD(P)H dehydrogenase (quinone): wrbA.
3-(4-Hydroxyphenyl)pyruvate => Homogentisate. 3-(4-Hydroxyphenyl)pyruvate + Oxygen <=> Homogentisate + CO2 (R02521, EC 1.13.11.27). Catalysed by 4-hydroxyphenylpyruvate dioxygenase: hppD (ICN73_18735).
4-Hydroxybenzoyl-CoA => 4-Hydroxybenzoate. 4-Hydroxybenzoyl-CoA + H2O <=> 4-Hydroxybenzoate + CoA (R01301, EC 3.1.2.23). Catalysed by 4-hydroxybenzoyl-CoA thioesterase: ybgC (ICN73_00310).
2-Polyprenyl-6-methoxyphenol + Oxygen <=> 2-Polyprenyl-6-methoxy-1,4-benzoquinone + H2O (R08773, EC 1.14.13.-). Catalysed by 2-octaprenyl-6-methoxyphenol hydroxylase: ubiH.
2-Polyprenyl-6-methoxy-1,4-benzoquinone + S-Adenosyl-L-methionine <=> 2-Polyprenyl-3-methyl-6-methoxy-1,4-benzoquinone + S-Adenosyl-L-homocysteine (R08774). Catalysed by demethylmenaquinone methyltransferase / 2-methoxy-6-polyprenyl-1,4-benzoquinol methylase: ubiE.

Compounds on the reference map, across all species:
L-Tyrosine; 4-Hydroxybenzoate; p-Coumaroyl-CoA; Chorismate; Geranyl diphosphate; Geranylgeranyl diphosphate; Ubiquinol; trans-Cinnamate; Homogentisate; 4-Coumarate; Menaquinone; Isochorismate; 3-(4-Hydroxyphenyl)pyruvate; Phylloquinone; alpha-Tocopherol; gamma-Tocopherol; 2-Succinylbenzoate; 4-Hydroxybenzoyl-CoA; 2-Succinylbenzoyl-CoA; Phylloquinol; 1,4-Dihydroxy-2-naphthoate; (R)-3-(4-Hydroxyphenyl)lactate; 4-(beta-D-Glucosyloxy)benzoate; all-trans-Nonaprenyl diphosphate; Phytyl diphosphate; 2-Polyprenylphenol; (1R,6R)-6-Hydroxy-2-succinylcyclohexa-2,4-diene-1-carboxylate; Menaquinol; all-trans-Polyprenyl diphosphate; 4-Hydroxy-3-polyprenylbenzoate; Vitamin K1 epoxide; Spirodilactone; Geranylhydroquinone; 2-Phytyl-1,4-naphthoquinone; delta-Tocopherol; beta-Tocopherol; alpha-Tocotrienol; beta-Tocotrienol; gamma-Tocotrienol; delta-Tocotrienol; 1,4-Dihydroxy-2-naphthoyl-CoA; 2-Methyl-6-phytylquinol; 2,3-Dimethyl-5-phytylquinol; 2-Succinyl-5-enolpyruvyl-6-hydroxy-3-cyclohexene-1-carboxylate; Plastoquinol-9; Futalosine; Dehypoxanthine futalosine; Cyclic dehypoxanthine futalosine; 1,4-Dihydroxy-6-naphthoate; Shikonin; 2-Polyprenyl-6-hydroxyphenol; 2-Polyprenyl-6-methoxyphenol; 3,4-Dihydroxy-5-polyprenylbenzoate; 3-Methoxy-4-hydroxy-5-polyprenylbenzoate; 2-Methyl-6-solanyl-1,4-benzoquinol; Geranyl-hydroxybenzoate; 3''-Hydroxy-geranylhydroquinone; Deoxyshikonin; Dihydroechinofuran; Dihydroshikonofuran; Demethylmenaquinol; 2-Methoxy-6-all-trans-polyprenyl-1,4-benzoquinol; 5-Methoxy-2-methyl-3-(all-trans-polyprenyl)benzene-1,4-diol; 2,3-Epoxymenaquinone; 6-Geranylgeranyl-2-methylbenzene-1,4-diol; 6-Geranylgeranyl-2,3-dimethylbenzene-1,4-diol; 3-[(1-Carboxyvinyl)oxy]benzoate; 6-Amino-6-deoxyfutalosine; Demethylphylloquinol; 3-Demethylubiquinol; 2-Carboxy-1,4-naphthoquinone

Modules complete in this genome:
Ubiquinone biosynthesis, prokaryotes, chorismate (+ polyprenyl-PP) => ubiquinol (M00117)

Related pathways:
Oxidative phosphorylation; Phenylalanine, tyrosine and tryptophan biosynthesis; Terpenoid backbone biosynthesis
